N-acetylmuramate degradation in Flavobacterium aquariorum

Class: Amino-sugar metabolism. Proteins placed by automatic annotation (unreviewed entries).

Member: N-acetylmuramic acid 6-phosphate etherase (EC 4.2.1.126). Genes: murQ (DOS84_05910, A0A2W7TVS5)
  N-acetyl-D-muramate 6-phosphate + H2O = N-acetyl-D-glucosamine 6-phosphate + (R)-lactate [RHEA:26410]
